# Riboflavin metabolism - Nocardioides marmotae
KEGG pathway nmar00740
Organism: Nocardioides marmotae (Prokaryotes > Bacteria > Actinomycetota > Nocardioides)
Projected from a reference pathway through KEGG orthologs, so not all of it need apply to this organism.
Only part of this genome's gene assignments is listed here.
Class: Metabolism > Metabolism of cofactors and vitamins

[Reactions]
- 2,5-Diamino-6-(5-phospho-D-ribosylamino)pyrimidin-4(3H)-one => 5-Amino-6-(5'-phosphoribosylamino)uracil. 2,5-Diamino-6-(5-phospho-D-ribosylamino)pyrimidin-4(3H)-one + H2O <=> 5-Amino-6-(5'-phosphoribosylamino)uracil + Ammonia (R03459, EC 3.5.4.26). Catalysed by diaminohydroxyphosphoribosylaminopyrimidine deaminase / 5-amino-6-(5-phosphoribosylamino)uracil reductase: ribD (HPC71_11990).
- 5-Amino-6-(5'-phosphoribosylamino)uracil => 5-Amino-6-(5'-phospho-D-ribitylamino)uracil. 5-Amino-6-(5'-phospho-D-ribitylamino)uracil + NADP+ <=> 5-Amino-6-(5'-phosphoribosylamino)uracil + NADPH + H+ (R03458, EC 1.1.1.193). Catalysed by diaminohydroxyphosphoribosylaminopyrimidine deaminase / 5-amino-6-(5-phosphoribosylamino)uracil reductase: ribD.
- Riboflavin => FMN. ATP + Riboflavin <=> ADP + FMN (R00549, EC 2.7.1.26). Catalysed by riboflavin kinase / FMN adenylyltransferase: HPC71_07395.
- FMN => FAD. ATP + FMN <=> Diphosphate + FAD (R00161, EC 2.7.7.2). Catalysed by riboflavin kinase / FMN adenylyltransferase: HPC71_07395.
